Glycolysis in Kibdelosporangium phytohabitans

Class: Carbohydrate degradation. Proteins placed by automatic annotation (unreviewed entries).

Sub-pathway: D-glyceraldehyde 3-phosphate and glycerone phosphate from D-glucose
Step 2 of 4: glucose-6-phosphate isomerase (EC 5.3.1.9). Genes: pgi (AOZ06_36310, A0A0N9I774)
  alpha-D-glucose 6-phosphate = beta-D-fructose 6-phosphate [RHEA:11816]
Step 3 of 4: diphosphate--fructose-6-phosphate 1-phosphotransferase (EC 2.7.1.90). Genes: pfp (AOZ06_13660, A0A0N9HSA0)
  beta-D-fructose 6-phosphate + diphosphate = beta-D-fructose 1,6-bisphosphate + phosphate + H(+) [RHEA:13613]
Step 4 of 4: fructose-bisphosphate aldolase (EC 4.1.2.13). Genes: AOZ06_51940 (A0A0N9I5X6)
  beta-D-fructose 1,6-bisphosphate = D-glyceraldehyde 3-phosphate + dihydroxyacetone phosphate [RHEA:14729]

Sub-pathway: D-glyceraldehyde 3-phosphate from glycerone phosphate
Step 1 of 1: triose-phosphate isomerase (EC 5.3.1.1). Genes: tpiA (AOZ06_36435, A0A0N7F4J8)
  D-glyceraldehyde 3-phosphate = dihydroxyacetone phosphate [RHEA:18585]

Sub-pathway: pyruvate from D-glyceraldehyde 3-phosphate
Step 2 of 5: phosphoglycerate kinase (EC 2.7.2.3). Genes: pgk (AOZ06_36440, A0A0N9IAK0)
  (2R)-3-phosphoglycerate + ATP = (2R)-3-phospho-glyceroyl phosphate + ADP [RHEA:14801]
Step 3 of 5: phosphoglycerate mutase (2,3-diphosphoglycerate-dependent) (EC 5.4.2.11); phosphoglycerate mutase (2,3-diphosphoglycerate-independent) (EC 5.4.2.12). Genes: gpmA (AOZ06_50595, A0A0N9IC91)
  (2R)-2-phosphoglycerate = (2R)-3-phosphoglycerate [RHEA:15901]
Step 4 of 5: phosphopyruvate hydratase (EC 4.2.1.11). Genes: eno (AOZ06_26030, A0A0N7F3Y1), eno (AOZ06_05965, A0A0N9HTF7)
  (2R)-2-phosphoglycerate = phosphoenolpyruvate + H2O [RHEA:10164]
Step 5 of 5: pyruvate kinase (EC 2.7.1.40). Genes: AOZ06_43225 (A0A0N9ICQ4)
  pyruvate + ATP = phosphoenolpyruvate + ADP + H(+) [RHEA:18157]
